Organism: Phaseolus vulgaris. Proteins placed by automatic annotation (unreviewed entries).

Member: UDP-glucose 4-epimerase (EC 5.1.3.2). Genes: PHAVU_003G090500g (V7C9Y9), PHAVU_002G046200g (V7CIN9), PHAVU_002G164700g (V7CK54), PHAVU_002G298500g (V7CPQ2), PHAVU_002G286800g (V7CRX8)
  UDP-alpha-D-glucose = UDP-alpha-D-galactose [RHEA:22168]

Pathway: galactose metabolism (carbohydrate metabolism) in Phaseolus vulgaris.
